Urate degradation in Actinomadura spongiicola

Class: Purine metabolism. Proteins placed by automatic annotation (unreviewed entries).

Sub-pathway: (S)-allantoin from urate
Step 1 of 3: factor independent urate hydroxylase (EC 1.7.3.3). Genes: pucL (D0T12_16285, A0A372GIU7)
  urate + O2 + H2O = 5-hydroxyisourate + H2O2 [RHEA:21368]
